# ALDH4A1
Organism: Homo sapiens

Predicted complexes listed under this subunit:
GPT, ALDH4A1, LONRF1, IBA57, TMEM184A, ISCU [hu.MAP2]